Gut microbiome atlas model msp_0688: Porphyrin and chlorophyll metabolism
Organism: unclassified Lachnospiraceae (metagenomic species pangenome msp_0688)
20 reactions.
The model file names no subsystems; reactions are grouped by the subsystem or pathway that their identifiers have in BiGG, VMH, KEGG or MetaCyc, so a group may be only a fragment of its pathway.

- 2 5-Aminolevulinate => 2 H2O + H+ + Porphobilinogen in the cytosol. 5-Aminolevulinate hydro-lyase(adding 5-aminolevulinate and (EC 4.2.1.24), no gene assigned.
- H2O + 4 Porphobilinogen => 4 NH3 + Hydroxymethylbilane in the cytosol. Porphobilinogen ammonia-lyase (polymerizing) (EC 2.5.1.61, 4.3.1.8), no gene assigned.
- Hydroxymethylbilane <=> H2O + UroporphyrinogenIII in the cytosol. Hydroxymethylbilane hydro-lyase(cyclizing) (EC 4.2.1.75), no gene assigned.
- 2 S-Adenosyl-L-methionine + UroporphyrinogenIII <=> 2 S-Adenosyl-homocysteine + 2 H+ + Precorrin 2 in the cytosol. S-Adenosyl-L-methionine:uroporphyrin-III C-methyltransferase (EC 2.1.1.107), no gene assigned.
- 2 S-Adenosyl-L-methionine + Precorrin 6B <=> CO2 + 2 S-Adenosyl-homocysteine + 2 H+ + Precorrin 8 in the cytosol. S-Adenosyl-L-methionine:1-precorrin-6Y C5,15-methyltransferase (EC 2.1.1.132), no gene assigned.
- S-Adenosyl-homocysteine + H+ + Cobalt-precorrin 7 => S-Adenosyl-L-methionine + Cobalt-precorrin 6B in the cytosol. rxn07588 (EC 2.1.1.-, 2.1.1.132), no gene assigned.
- 2 S-Adenosyl-L-methionine + CoproporphyrinogenIII <=> 2 CO2 + 2 L-Methionine + ProtoporphyrinogenIX + 2 5'-Deoxyadenosine in the cytosol. coproporphyrinogen-III:S-adenosyl-L-methionine (EC 1.3.99.22), no gene assigned.
- 5-Aminolevulinate <=> L-Glutamate1-semialdehyde in the cytosol. (S)-4-Amino-5-oxopentanoate 4,5-aminomutase (EC 5.4.3.8), no gene assigned.
- NADPH + H+ + L-Glutamyl-tRNA-Glu <=> NADP + L-Glutamate1-semialdehyde + tRNA-Glu in the cytosol. L-glutamate-semialdehyde: NADP+ (EC 1.2.1.70), no gene assigned.
- ATP + L-Glutamate + H+ + tRNA-Glu => PPi + AMP + L-Glutamyl-tRNA-Glu in the cytosol. L-Glutamate:tRNA(Glu) ligase (AMP-forming) (EC 6.1.1.17, 6.1.1.24), no gene assigned.
- 2 H+ + Siroheme => Sirohydrochlorin + Fe2+ in the cytosol. S-Adenosyl-L-methionine:uroporphyrin-III C-methyltransferase (EC 4.99.1.4), no gene assigned.
- NADH + H+ + Sirohydrochlorin => NAD + Precorrin 2 in the cytosol. S-Adenosyl-L-methionine:uroporphyrin-III C-methyltransferase (EC 1.3.1.76, 2.1.1.107), no gene assigned.
- O2 + 4 H+ + 4 Fe2+ => 2 H2O + 4 fe3 in the cytosol. Fe(II):oxygen oxidoreductase (EC 1.16.3.1), no gene assigned.
- Protoporphyrin + Fe2+ => Heme + 2 H+ in the cytosol. Protoporphyrin ferro-lyase (EC 4.99.1.1), no gene assigned.
- Nicotinate ribonucleotide + Dimethylbenzimidazole <=> H+ + Niacin + alpha-Ribazole 5'-phosphate in the cytosol. Nicotinate-nucleotide:dimethylbenzimidazole (EC 2.4.2.21), no gene assigned.
- H+ + L-Threonine phosphate => CO2 + (R)-1-Aminopropan-2-yl phosphate in the cytosol. L-threonine-O-3-phosphate carboxy-lyase (EC 4.1.1.81), no gene assigned.
- ATP + Cbl <=> Calomide + Triphosphate in the cytosol. cob(I)alamin adenosyltransferase (EC 2.5.1.17), no gene assigned.
- Triphosphate + Adenosyl cobyrinate diamide => ATP + Cob(I)yrinate diamide in the cytosol. ATP:cob(I)yrinic acid-a,c-diamide Cobeta-adenosyltransferase (EC 2.5.1.17), no gene assigned.
- Triphosphate + Adenosyl cobinamide => ATP + Cobinamide in the cytosol. ATP:cobinamide Cobeta-adenosyltransferase (EC 2.5.1.17), no gene assigned.
- H2O + ATP + Co2+ + Hydrogenobyrinate diamide <=> ADP + Phosphate + 2 H+ + Cob(II)yrinate diamide in the cytosol. cobaltochelatase (EC 6.6.1.2), no gene assigned.